MapMan bin: Cell wall organisation > lignin > monolignol biosynthesis > Cyt-P450 hydroxylase electron supply
Species: Petunia axillaris
Database: MapMan bin assignment (PLAZA 5.0)
Identifier: 21.6.1.10
Parent bin: Cell wall organisation > lignin > monolignol biosynthesis
Child terms with annotated genes: Cell wall organisation > lignin > monolignol biosynthesis > Cyt-P450 hydroxylase electron supply > NADPH:cytochrome P450 reductase (CPR) (2)

Cell wall organisation > lignin > monolignol biosynthesis > Cyt-P450 hydroxylase electron supply > NADPH:cytochrome P450 reductase (CPR) (2):
Peaxi162Scf00231g00617, Peaxi162Scf00454g00327
